One subsystem of AGORA2 Erysipelothrix rhusiopathiae ATCC 19414, a genome-scale metabolic model of Erysipelothrix rhusiopathiae ATCC 19414, version 2.01: 18 reactions and 13 genes.

reaction | equation | compartment | EC | gene rule | PMID
Deoxyribokinase | ATP + 2-deoxy-D-ribose => 2-deoxy-D-ribose 5-phosphate(2-) + ADP + proton | cytosol | 2.7.1.15 | HMPREF0357_RS04520 | -
2-Deoxy-D-ribose-5-phosphate acetaldehyde-lyase | 2-deoxy-D-ribose 5-phosphate(2-) <=> Acetaldehyde + Glyceraldehyde 3-phosphate | cytosol | 4.1.2.4 | HMPREF0357_RS02635 | -
2-dehydro-3-deoxy-D-gluconate-6-phosphate | 2-Dehydro-3-deoxy-D-gluconate 6-phosphate <=> Glyceraldehyde 3-phosphate + Pyruvate | cytosol | 4.1.2.14 | HMPREF0357_RS05780 and HMPREF0357_RS05780 | -
Transketolase | alpha-D-Ribose 5-phosphate + D-xylulose 5-phosphate(2-) <=> Glyceraldehyde 3-phosphate + Sedoheptulose 7-phosphate | cytosol | 2.2.1.1 | HMPREF0357_RS03990 | -
Transketolase | D-Erythrose 4-phosphate + D-xylulose 5-phosphate(2-) <=> D-Fructose 6-phosphate + Glyceraldehyde 3-phosphate | cytosol | 2.2.1.1 | HMPREF0357_RS03990 | -
ATPSedoheptulose 7-phosphate 1-phosphotransferase | ATP + Sedoheptulose 7-phosphate => ADP + proton + Sedoheptulose 1,7-bisphosphate | cytosol | 2.7.1.11 | HMPREF0357_RS02750 | -
Sedoheptulose 1,7-bisphosphate D-glyceraldehyde-3-phosphate-lyase | Sedoheptulose 1,7-bisphosphate <=> Dihydroxyacetone phosphate + D-Erythrose 4-phosphate | cytosol | 4.1.2.13 | HMPREF0357_RS03725 | -
2-Deoxy-D-Ribose 1-Phosphate 1, 5-Phosphomutase Ec:5.4.2.7 | 2-Deoxy-D-ribose 1-phosphate <=> 2-deoxy-D-ribose 5-phosphate(2-) | cytosol | 5.4.2.7 | HMPREF0357_RS02110 | -
beta-D-Glucose-6-phosphateNADP+ 1-oxoreductase | beta-D-glucose 6-phosphate + Nicotinamide adenine dinucleotide phosphate <=> 6-phospho-D-glucono-1,5-lactone + proton + Nicotinamide adenine dinucleotide phosphate - reduced | cytosol | 1.1.1.49 | HMPREF0357_RS00220 | -
6-Phosphogluconolactonase | 6-phospho-D-glucono-1,5-lactone + Water => 6-Phospho-D-gluconate + proton | cytosol | 3.1.1.31 | HMPREF0357_RS06805 | -
Phosphogluconate Dehydrogenase | 6-Phospho-D-gluconate + Nicotinamide adenine dinucleotide phosphate => Carbon dioxide + Nicotinamide adenine dinucleotide phosphate - reduced + D-ribulose 5-phosphate(2-) | cytosol | 1.1.1.351, 1.1.1.44 | HMPREF0357_RS00225 | -
Ribulose 5-Phosphate 3-Epimerase | D-ribulose 5-phosphate(2-) <=> D-xylulose 5-phosphate(2-) | cytosol | 5.1.3.1 | HMPREF0357_RS02825 | -
Ribose-5-Phosphate Isomerase | alpha-D-Ribose 5-phosphate <=> D-ribulose 5-phosphate(2-) | cytosol | 5.3.1.6 | HMPREF0357_RS03835 | -
phosphogluconate dehydrogenase, NAD-dependent | 6-Phospho-D-gluconate + Nicotinamide adenine dinucleotide => Carbon dioxide + Nicotinamide adenine dinucleotide - reduced + D-ribulose 5-phosphate(2-) | cytosol | - | HMPREF0357_RS00225 | -
glucose 6-phosphate dehydrogenase | D-Glucose 6-phosphate + Nicotinamide adenine dinucleotide phosphate => 6-phospho-D-glucono-1,5-lactone + proton + Nicotinamide adenine dinucleotide phosphate - reduced | cytosol | - | HMPREF0357_RS00220 | -
Phosphopentomutase | alpha-D-Ribose 1-phosphate <=> alpha-D-Ribose 5-phosphate | cytosol | 5.4.2.-, 5.4.2.2, 5.4.2.7 | HMPREF0357_RS02110 | -
Phosphoribosylpyrophosphate Synthetase | ATP + alpha-D-Ribose 5-phosphate <=> AMP + proton + 5-Phospho-alpha-D-ribose 1-diphosphate | cytosol | 2.7.6.1 | HMPREF0357_RS03600 | -
Ribokinase | ATP + D-ribose => ADP + proton + alpha-D-Ribose 5-phosphate | cytosol | 2.7.1.15 | HMPREF0357_RS04520 | -

Genes: HMPREF0357_RS04520, HMPREF0357_RS02635, HMPREF0357_RS05780, HMPREF0357_RS03725, HMPREF0357_RS00220, HMPREF0357_RS00225, HMPREF0357_RS02750, HMPREF0357_RS06805, HMPREF0357_RS02110, HMPREF0357_RS03600, HMPREF0357_RS02825, HMPREF0357_RS03835, HMPREF0357_RS03990

Subsystem: Pentose phosphate pathway